Isomerases: racemases and epimerases (EC 5.1) in the metabolic network seed_Seed261594_1 of Bacillus anthracis

- glutamate racemase (rxn00193): D-glutamate <=> L-glutamate [cytoplasm]. Genes: peg.1099 or peg.4663. EC 5.1.1.3
- D-Ribulose-5-phosphate 3-epimerase (rxn01116): D-ribulose 5-phosphate <=> D-xylulose 5-phosphate [cytoplasm]. Genes: peg.3974. EC 5.1.3.1
- UDP-N-acetyl-D-glucosamine 2-epimerase (rxn00292): UDP + N-acetyl-D-mannosamine + H(+) <=> UDP-N-acetyl-alpha-D-glucosamine + H2O [cytoplasm]. Genes: peg.5335 or peg.5402. EC 5.1.3.14, 3.2.1.183
- trans-4-Hydroxy-L-proline 2-epimerase (rxn02360): trans-4-hydroxy-L-proline <=> cis-4-hydroxy-D-proline [cytoplasm]. Genes: peg.2915. EC 5.1.1.8
- dTDP-4-dehydro-6-deoxy-D-glucose 3,5-epimerase (rxn02000): dTDP-4-dehydro-beta-L-rhamnose <=> dTDP-4-dehydro-6-deoxy-alpha-D-glucose [cytoplasm]. Genes: peg.1437. EC 5.1.3.13
- UDP-N-acetyl-D-glucosamine 4-epimerase (rxn00295): UDP-N-acetyl-alpha-D-galactosamine <=> UDP-N-acetyl-alpha-D-glucosamine [cytoplasm]. Genes: peg.5399 or peg.5580. EC 5.1.3.2, 5.1.3.7
- UDP-N-acetyl-D-glucosamine 2-epimerase (rxn00297): UDP-N-acetyl-alpha-D-mannosamine <=> UDP-N-acetyl-alpha-D-glucosamine [cytoplasm]. Genes: peg.5335 or peg.5402. EC 5.1.3.14
- UDP-glucose 4-epimerase (rxn00214): UDP-alpha-D-galactose <=> UDP-alpha-D-glucose [cytoplasm]. Genes: peg.5399 or peg.5580. EC 5.1.3.2
- alanine racemase (rxn00283): D-alanine <=> L-alanine [cytoplasm]. Genes: peg.2214 or peg.541. EC 5.1.1.1
- LL-2,6-Diaminoheptanedioate 2-epimerase (rxn01974): meso-2,6-diaminopimelate <=> (2S,6S)-2,6-diaminopimelate [cytoplasm]. Genes: peg.5088. EC 5.1.1.7
